Propanoyl-CoA degradation in Paracoccus hibiscisoli

Class: Metabolic intermediate metabolism. Proteins placed by automatic annotation (unreviewed entries).

Sub-pathway: succinyl-CoA from propanoyl-CoA
Step 1 of 3: propionyl-CoA carboxylase (EC 6.4.1.3). Genes: FA740_02225 (A0A4U0QYU5)
  propanoyl-CoA + hydrogencarbonate + ATP = (S)-methylmalonyl-CoA + ADP + phosphate + H(+) [RHEA:23720]
